Organism: Brassica oleracea
Source: MapMan bin assignment (PLAZA 5.0)

Genes assigned to this bin (16):
BolC1t01268H BolC2t09260H BolC2t09601H BolC2t10668H BolC3t20425H BolC3t21584H BolC4t22301H BolC5t30480H BolC6t38407H BolC6t39943H BolC6t40276H BolC7t45107H BolC7t45509H BolC7t46617H BolC8t49567H BolC8t51824H

MapMan bin: RNA biosynthesis > transcriptional regulation > transcription factor (BZR)
Identifier: 15.5.37
Parent bin: RNA biosynthesis > transcriptional regulation
